Gut microbiome atlas model msp_0508: Ubiquinone and other terpenoid-quinone biosynthesis
Organism: unclassified Bacteroidales (metagenomic species pangenome msp_0508)
8 reactions.
The model file names no subsystems; reactions are grouped by the subsystem or pathway that their identifiers have in BiGG, VMH, KEGG or MetaCyc, so a group may be only a fragment of its pathway.

1. L-Tyrosine:2-oxoglutarate aminotransferase, EC 2.6.1.1, 2.6.1.1, 2.6.1.9, 2.6.1.5, 2.6.1.57, 2.6.1.9
   2-Oxoglutarate + L-Tyrosine <=> L-Glutamate + p-hydroxyphenylpyruvate  (cytosol)

2. O-succinylbenzoate-CoA synthase, EC 4.2.1.-, 4.2.1.113
   SHCHC => H2O + Succinylbenzoate  (cytosol)

3. O-Succinylbenzoate:CoA ligase (AMP-forming), EC 6.2.1.26
   ATP + CoA + H+ + Succinylbenzoate => PPi + AMP + Succinylbenzoyl-CoA  (cytosol)

4. rxn03397, EC 2.1.1.-
   S-Adenosyl-L-methionine + 2-Octaprenyl-6-methoxy-1,4-benzoquinone => S-Adenosyl-homocysteine + H+ + 2-Octaprenyl-3-methyl-6-methoxy-1,4-benzoquinone  (cytosol)

5. rxn04673, EC 2.5.1.-
   1-4-Dihydroxy-2-naphthoate + Phytyl diphosphate => CO2 + PPi + H+ + Demethylphylloquinone  (cytosol)

6. rxn04674, EC 2.1.1.-
   S-Adenosyl-L-methionine + Demethylphylloquinone => S-Adenosyl-homocysteine + H+ + Vitamin K1  (cytosol)

7. s-adenosylmethione:2-demethylmenaquinol methyltransferase, EC 2.1.1.-
   S-Adenosyl-L-methionine + H+ + 2dmmq7 => S-Adenosyl-homocysteine + mql7  (cytosol)

8. 2-succinyl-5-enolpyruvyl-6-hydroxy-3-cyclohexene-1-carboxylate, EC 2.2.1.9
   2-Oxoglutarate + H+ + Isochorismate => CO2 + 2-Succinyl-5-enolpyruvyl-6-hydroxy-3-cyclohexene-1-carboxylate  (cytosol)